Protein lipoylation via exogenous pathway in Pradoshia eiseniae

Class: Protein modification. Proteins placed by automatic annotation (unreviewed entries).

Sub-pathway: protein N(6)-(lipoyl)lysine from lipoate
Step 1 of 2: lipoate--protein ligase (EC 6.3.1.20). Genes: CYL18_09495 (A0A2S7N0F9)
  L-lysyl-[lipoyl-carrier protein] + (R)-lipoate + ATP = N(6)-[(R)-lipoyl]-L-lysyl-[lipoyl-carrier protein] + AMP + diphosphate + H(+) [RHEA:49288]
